# Cytoskeleton organisation > microfilament network > actin-membrane compartment interaction > NET-type actin-membrane nexus protein families > actin-binding protein (NET1)

Organism: Oryza sativa ssp. japonica
Source: MapMan bin assignment (PLAZA 5.0)

Genes assigned to this bin (4):
- LOC107275429 (protein NETWORKED 1D)
- LOC4331702 (protein NETWORKED 1D)
- Os10g0422075
- Os12g0605200

Identifier: 20.2.5.1.1
Parent bin: Cytoskeleton organisation > microfilament network > actin-membrane compartment interaction > NET-type actin-membrane nexus protein families
